# Chlorocyclohexane and chlorobenzene degradation - Mycolicibacterium fluoranthenivorans
KEGG pathway mflu00361
Organism: Mycolicibacterium fluoranthenivorans (Prokaryotes > Bacteria > Actinomycetota > Mycolicibacterium)
The steps and any description are KEGG's general ones. This genome's genes are matched to them by orthology.
Only part of this genome's gene assignments is listed here.
Class: Metabolism > Xenobiotics biodegradation and metabolism

[Reactions]
2,5-Dichloro-carboxymethylenebut-2-en-4-olide => 2,5-Dichloro-4-oxohex-2-enedioate. 2,5-Dichloro-carboxymethylenebut-2-en-4-olide + H2O <=> 2,5-Dichloro-4-oxohex-2-enedioate (R06835, EC 3.1.1.45). Catalysed by carboxymethylenebutenolidase: HZU40_15835.
cis-2-Chloro-4-carboxymethylenebut-2-en-1,4-olide => 2-Chloromaleylacetate. cis-2-Chloro-4-carboxymethylenebut-2-en-1,4-olide + H2O <=> 2-Chloromaleylacetate (R05511, EC 3.1.1.45). Catalysed by carboxymethylenebutenolidase: HZU40_15835.
trans-4-Carboxymethylenebut-2-en-4-olide => 2-Maleylacetate. trans-4-Carboxymethylenebut-2-en-4-olide + H2O <=> 2-Maleylacetate (R06838, EC 3.1.1.45). Catalysed by carboxymethylenebutenolidase: HZU40_15835.
cis-4-Carboxymethylenebut-2-en-4-olide => 2-Maleylacetate. cis-4-Carboxymethylenebut-2-en-4-olide + H2O <=> 2-Maleylacetate (R03893, EC 3.1.1.45). Catalysed by carboxymethylenebutenolidase: HZU40_15835.
Protoanemonin => cis-Acetylacrylate. Protoanemonin + H2O <=> cis-Acetylacrylate (R05510, EC 3.1.1.45). Catalysed by carboxymethylenebutenolidase: HZU40_15835.
2,3,5-Trichlorodienelactone => 2,3,5-Trichloromaleylacetate. 2,3,5-Trichlorodienelactone + H2O <=> 2,3,5-Trichloromaleylacetate (R09136, EC 3.1.1.45). Catalysed by carboxymethylenebutenolidase: HZU40_15835.
